A KEGG organism pathway
Organism: Sinomicrobium kalidii (Prokaryotes > Bacteria > Bacteroidota > Sinomicrobium)
Projected from a reference pathway through KEGG orthologs, so not all of it need apply to this organism.
Only part of this genome's gene assignments is listed here.

Reaction sequence 1 (genes listed for only part of it)
(1) 5-Phospho-alpha-D-ribose 1-diphosphate + L-Glutamine => 5-Phosphoribosylamine. Reaction R01072.
(2) 5-Phosphoribosylamine => 5'-Phosphoribosylglycinamide. ATP + 5-Phosphoribosylamine + Glycine <=> ADP + Orthophosphate + 5'-Phosphoribosylglycinamide (R04144, EC 6.3.4.13). Catalysed by phosphoribosylamine---glycine ligase: purD (LS482_08975).
(3) 5'-Phosphoribosylglycinamide => 5'-Phosphoribosyl-N-formylglycinamide. 10-Formyltetrahydrofolate + 5'-Phosphoribosylglycinamide <=> Tetrahydrofolate + 5'-Phosphoribosyl-N-formylglycinamide (R04325, EC 2.1.2.2). Catalysed by phosphoribosylglycinamide formyltransferase 1: LS482_07030.
(4) 5'-Phosphoribosyl-N-formylglycinamide => 2-(Formamido)-N1-(5'-phosphoribosyl)acetamidine. ATP + 5'-Phosphoribosyl-N-formylglycinamide + L-Glutamine + H2O <=> ADP + Orthophosphate + 2-(Formamido)-N1-(5'-phosphoribosyl)acetamidine + L-Glutamate (R04463, EC 6.3.5.3). Catalysed by phosphoribosylformylglycinamidine synthase: purL (LS482_20815).
(5) 2-(Formamido)-N1-(5'-phosphoribosyl)acetamidine => Aminoimidazole ribotide. Reaction R04208.
(6) Aminoimidazole ribotide => 5-Carboxyamino-1-(5-phospho-D-ribosyl)imidazole. Reaction R07404.
(7) 5-Carboxyamino-1-(5-phospho-D-ribosyl)imidazole <=> 1-(5-Phospho-D-ribosyl)-5-amino-4-imidazolecarboxylate (R07405, EC 5.4.99.18). Catalysed by 5-(carboxyamino)imidazole ribonucleotide mutase: purE (LS482_12285).
(8) 1-(5-Phospho-D-ribosyl)-5-amino-4-imidazolecarboxylate <=> 1-(5'-Phosphoribosyl)-5-amino-4-(N-succinocarboxamide)-imidazole. Reaction R04591.
(9) 1-(5'-Phosphoribosyl)-5-amino-4-(N-succinocarboxamide)-imidazole <=> 1-(5'-Phosphoribosyl)-5-amino-4-imidazolecarboxamide. 1-(5'-Phosphoribosyl)-5-amino-4-(N-succinocarboxamide)-imidazole <=> Fumarate + 1-(5'-Phosphoribosyl)-5-amino-4-imidazolecarboxamide (R04559, EC 4.3.2.2). Catalysed by adenylosuccinate lyase: purB (LS482_15920).
(10) 1-(5'-Phosphoribosyl)-5-amino-4-imidazolecarboxamide => 1-(5'-Phosphoribosyl)-5-formamido-4-imidazolecarboxamide. 10-Formyltetrahydrofolate + 1-(5'-Phosphoribosyl)-5-amino-4-imidazolecarboxamide <=> Tetrahydrofolate + 1-(5'-Phosphoribosyl)-5-formamido-4-imidazolecarboxamide (R04560, EC 2.1.2.3). Catalysed by phosphoribosylaminoimidazolecarboxamide formyltransferase / IMP cyclohydrolase: purH (LS482_04750).
(11) 1-(5'-Phosphoribosyl)-5-formamido-4-imidazolecarboxamide <=> IMP. IMP + H2O <=> 1-(5'-Phosphoribosyl)-5-formamido-4-imidazolecarboxamide (R01127, EC 3.5.4.10). Catalysed by phosphoribosylaminoimidazolecarboxamide formyltransferase / IMP cyclohydrolase: purH.

Reaction sequence 2 (genes listed for only part of it)
(1) IMP => N6-(1,2-Dicarboxyethyl)-AMP. GTP + IMP + L-Aspartate <=> GDP + Orthophosphate + N6-(1,2-Dicarboxyethyl)-AMP (R01135, EC 6.3.4.4). Catalysed by adenylosuccinate synthase: LS482_00860.
(2) N6-(1,2-Dicarboxyethyl)-AMP => AMP. N6-(1,2-Dicarboxyethyl)-AMP <=> Fumarate + AMP (R01083, EC 4.3.2.2). Catalysed by adenylosuccinate lyase: purB.
(3) AMP <=> ADP. Reaction R00127 or R00333.
(4) ADP <=> ATP. Reaction R00331.

Reaction sequence 3 (genes listed for only part of it)
(1) IMP => Xanthosine 5'-phosphate. IMP + NAD+ + H2O <=> Xanthosine 5'-phosphate + NADH + H+ (R01130, EC 1.1.1.205). Catalysed by IMP dehydrogenase: guaB (LS482_03645).
(2) Xanthosine 5'-phosphate => GMP. ATP + Xanthosine 5'-phosphate + Ammonia <=> AMP + Diphosphate + GMP (R01230, EC 6.3.5.2). Catalysed by GMP synthase (glutamine-hydrolysing): guaA (LS482_15220). Alternatively: ATP + Xanthosine 5'-phosphate + L-Glutamine + H2O <=> AMP + Diphosphate + GMP + L-Glutamate (R01231, EC 6.3.5.2). Catalysed by GMP synthase (glutamine-hydrolysing): guaA.
(3) GMP <=> GDP. ATP + GMP <=> ADP + GDP (R00332, EC 2.7.4.8). Catalysed by guanylate kinase: gmk (LS482_06940).
(4) GDP <=> GTP. Reaction R00330.

Reaction sequence 4 (genes listed for only part of it)
(1) GMP => Guanosine. GMP + H2O <=> Guanosine + Orthophosphate (R01227, EC 3.1.3.5). Catalysed by 5'/3'-nucleotidase: surE (LS482_04785).
(2) Guanosine <=> Guanine. Guanosine + Orthophosphate <=> Guanine + alpha-D-Ribose 1-phosphate (R02147, EC 2.4.2.1). Catalysed by purine-nucleoside phosphorylase: LS482_07850; purine-nucleoside phosphorylase: deoD (LS482_20675).
(3) Guanine => Xanthine. Reaction R01676.
(4) Xanthine => Urate. Reaction R02103 or R02107.

Further reactions
  IMP => Inosine. IMP + H2O <=> Inosine + Orthophosphate (R01126, EC 3.1.3.5). Catalysed by 5'/3'-nucleotidase: surE.
  AMP => Adenosine. AMP + H2O <=> Adenosine + Orthophosphate (R00183, EC 3.1.3.5). Catalysed by 5'/3'-nucleotidase: surE.
  Inosine <=> Hypoxanthine. Inosine + Orthophosphate <=> Hypoxanthine + alpha-D-Ribose 1-phosphate (R01863, EC 2.4.2.1). Catalysed by purine-nucleoside phosphorylase: LS482_07850; purine-nucleoside phosphorylase: deoD.
  Adenine => Hypoxanthine. Adenine + H2O <=> Hypoxanthine + Ammonia (R01244, EC 3.5.4.2). Catalysed by adenine deaminase: ade (LS482_09115).
  Adenine <=> Deoxyadenosine. Deoxyadenosine + Orthophosphate <=> Adenine + 2-Deoxy-D-ribose 1-phosphate (R02557, EC 2.4.2.1). Catalysed by purine-nucleoside phosphorylase: LS482_07850; purine-nucleoside phosphorylase: deoD.
  dAMP <=> Deoxyadenosine. dAMP + H2O <=> Deoxyadenosine + Orthophosphate (R02088, EC 3.1.3.5). Catalysed by 5'/3'-nucleotidase: surE.
  Deoxyinosine <=> Hypoxanthine. Deoxyinosine + Orthophosphate <=> Hypoxanthine + 2-Deoxy-D-ribose 1-phosphate (R02748, EC 2.4.2.1). Catalysed by purine-nucleoside phosphorylase: LS482_07850; purine-nucleoside phosphorylase: deoD.
  Adenosine <=> Adenine. Adenosine + Orthophosphate <=> Adenine + alpha-D-Ribose 1-phosphate (R01561, EC 2.4.2.1). Catalysed by purine-nucleoside phosphorylase: LS482_07850; purine-nucleoside phosphorylase: deoD.
  Xanthosine 5'-phosphate => Xanthosine. Xanthosine 5'-phosphate + H2O <=> Xanthosine + Orthophosphate (R02719, EC 3.1.3.5). Catalysed by 5'/3'-nucleotidase: surE.
  Xanthosine <=> Xanthine. Xanthosine + Orthophosphate <=> Xanthine + alpha-D-Ribose 1-phosphate (R02297, EC 2.4.2.1). Catalysed by purine-nucleoside phosphorylase: LS482_07850; purine-nucleoside phosphorylase: deoD.
  dGMP <=> Deoxyguanosine. dGMP + H2O <=> Deoxyguanosine + Orthophosphate (R01968, EC 3.1.3.5). Catalysed by 5'/3'-nucleotidase: surE.
  dGMP <=> dGDP. ATP + dGMP <=> ADP + dGDP (R02090, EC 2.7.4.8). Catalysed by guanylate kinase: gmk.
  N6-Succino-2-amino-2'-deoxyadenylate => dZMP. N6-Succino-2-amino-2'-deoxyadenylate <=> dZMP + Fumarate (R12851, EC 4.3.2.2). Catalysed by adenylosuccinate lyase: purB.
  dZMP => dZDP. dZMP + ATP <=> dZDP + ADP (R12852, EC 2.7.4.8). Catalysed by guanylate kinase: gmk.
  Deoxyguanosine <=> Guanine. Deoxyguanosine + Orthophosphate <=> Guanine + 2-Deoxy-D-ribose 1-phosphate (R01969, EC 2.4.2.1). Catalysed by purine-nucleoside phosphorylase: LS482_07850; purine-nucleoside phosphorylase: deoD.
  dGTP => Deoxyguanosine. dGTP + H2O <=> Deoxyguanosine + Triphosphate (R01856, EC 3.1.5.1). Catalysed by dGTPase: dgt (LS482_05350).
  alpha-D-Ribose 1-phosphate <=> D-Ribose 5-phosphate (R01057, EC 5.4.2.2). Catalysed by phosphoglucomutase: LS482_18000.
  3'-AMP => Adenosine. 3'-AMP + H2O <=> Adenosine + Orthophosphate (R01562, EC 3.1.3.6). Catalysed by 5'/3'-nucleotidase: surE.
  Guanosine 3'-phosphate => Guanosine. Guanosine 3'-phosphate + H2O <=> Guanosine + Orthophosphate (R02148, EC 3.1.3.6). Catalysed by 5'/3'-nucleotidase: surE.
  Sulfate => Adenylyl sulfate. ATP + Sulfate <=> Diphosphate + Adenylyl sulfate (R00529, EC 2.7.7.4). Catalysed by sulfate adenylyltransferase subunit 1: cysN (LS482_11650); sulfate adenylyltransferase subunit 2: cysD (LS482_11645).
  Adenylyl sulfate => 3'-Phosphoadenylyl sulfate. ATP + Adenylyl sulfate <=> ADP + 3'-Phosphoadenylyl sulfate (R00509, EC 2.7.1.25). Catalysed by adenylylsulfate kinase: cysC (LS482_11640).

The pathway described above: Purine metabolism - Sinomicrobium kalidii
KEGG pathway sinh00230
Class: Metabolism > Nucleotide metabolism

Modules complete in this genome
  De novo purine biosynthesis, PRPP + glutamine => IMP (M00048)
  Adenine ribonucleotide biosynthesis, IMP => ADP,ATP (M00049)
